Organism: Chenopodium quinoa
Source: MapMan bin assignment (MapMan store resource 546)

Genes assigned to this bin (2):
- aur62005903-ra
- aur62028167-ra

MapMan bin: Protein translocation > nucleus > nucleocytoplasmic transport > nuclear transport receptor activities > export karyopherin (XPO1)
Identifier: 23.5.2.1.7
Parent bin: Protein translocation > nucleus > nucleocytoplasmic transport > nuclear transport receptor activities
